Organism: Saccharum spontaneum
Source: MapMan bin assignment (PLAZA 5.0) (part 2 of 2)

Genes assigned to this bin, continued:
Sspon.02G0035290-1P, Sspon.03G0031740-1B, Sspon.02G0044370-1B, Sspon.04G0025160-2D, Sspon.02G0024530-1A, Sspon.05G0022910-2D, Sspon.01G0025890-1A, Sspon.06G0027530-1B, Sspon.04G0033970-1C, Sspon.03G0023420-1P, Sspon.01G0024720-1A, Sspon.07G0030510-1P, Sspon.05G0021270-1A, Sspon.03G0000460-1A, Sspon.02G0005270-1A, Sspon.06G0000020-2B, Sspon.06G0002010-1A, Sspon.07G0019590-2B, Sspon.07G0011910-1A, Sspon.03G0009610-2B, Sspon.02G0028690-3D, Sspon.07G0001350-3D, Sspon.03G0010650-2B, Sspon.02G0030810-2D, Sspon.07G0000520-2B,
Sspon.07G0028070-3D, Sspon.07G0028650-1B, Sspon.04G0028920-1B, Sspon.02G0016160-2D, Sspon.07G0003760-2B, Sspon.06G0015510-3D, Sspon.05G0007470-1A, Sspon.01G0029010-1A, Sspon.06G0016960-1A, Sspon.05G0019560-1A, Sspon.07G0010860-4D, Sspon.01G0015850-3C, Sspon.01G0021900-1P, Sspon.01G0051900-2P, Sspon.01G0020170-3C, Sspon.06G0015510-1A, Sspon.02G0016170-3D, Sspon.03G0012940-2B, Sspon.05G0025880-2C, Sspon.02G0016180-1A, Sspon.04G0024400-1P, Sspon.02G0047070-1C, Sspon.07G0006190-2B, Sspon.05G0025800-3D, Sspon.05G0022930-2C,
Sspon.06G0016610-3D, Sspon.08G0006280-3C, Sspon.01G0050570-1C, Sspon.05G0002310-3C, Sspon.04G0002160-2B, Sspon.02G0006790-2C, Sspon.03G0035800-1B, Sspon.03G0028160-2C, Sspon.02G0016130-2B, Sspon.01G0031180-2D, Sspon.07G0003870-1A, Sspon.04G0018270-1A, Sspon.05G0018640-1A, Sspon.06G0013570-4D, Sspon.01G0002820-1A, Sspon.02G0013670-1A, Sspon.08G0004270-4D, Sspon.02G0043040-2D, Sspon.03G0010750-2C, Sspon.03G0010410-1A, Sspon.05G0001220-1A, Sspon.05G0009120-3C, Sspon.08G0030060-1D, Sspon.01G0008500-2B, Sspon.01G0002590-1A,
Sspon.02G0057310-1D, Sspon.06G0026520-1B, Sspon.01G0006410-1A, Sspon.01G0032680-2B, Sspon.02G0041160-1B, Sspon.01G0028470-1A, Sspon.07G0016750-3D, Sspon.01G0041650-1B, Sspon.05G0028390-3D, Sspon.02G0003200-2C, Sspon.04G0002320-2P, Sspon.03G0030660-1P, Sspon.08G0022340-1B, Sspon.03G0001440-1T, Sspon.05G0003620-2B, Sspon.03G0018910-1A, Sspon.03G0045700-1D, Sspon.02G0028920-3D, Sspon.01G0036480-2D, Sspon.01G0014510-1A, Sspon.04G0029000-3D, Sspon.06G0005550-1A, Sspon.03G0018750-4D, Sspon.02G0008860-1A, Sspon.04G0015950-1P,
Sspon.03G0008040-1A, Sspon.02G0007590-2B, Sspon.06G0018320-1A, Sspon.01G0027360-3C, Sspon.04G0021450-2P, Sspon.01G0020350-1A, Sspon.07G0004080-3C, Sspon.06G0032120-1C, Sspon.03G0019700-2B, Sspon.05G0022930-1B, Sspon.02G0042020-1B, Sspon.07G0016450-1P, Sspon.05G0028320-1B, Sspon.06G0000660-1P, Sspon.01G0007870-2C, Sspon.01G0038780-1B, Sspon.04G0030600-1C, Sspon.07G0028300-2C, Sspon.08G0008800-1A, Sspon.06G0031480-2D, Sspon.03G0020190-2B, Sspon.02G0034780-3D, Sspon.08G0007620-2B, Sspon.07G0005150-3C, Sspon.04G0007260-4D,
Sspon.01G0047690-1B, Sspon.01G0019120-2D, Sspon.08G0012830-1A, Sspon.05G0016170-3C, Sspon.01G0024090-3C, Sspon.07G0017100-1A, Sspon.03G0024350-3C, Sspon.01G0022600-2D, Sspon.03G0015000-2C, Sspon.08G0012970-1A, Sspon.06G0009600-3C, Sspon.05G0018640-2B, Sspon.02G0031180-3D, Sspon.05G0016770-1P, Sspon.07G0010940-4D, Sspon.02G0010320-3C, Sspon.07G0012710-3C, Sspon.02G0024460-1A, Sspon.03G0035930-3D, Sspon.06G0031970-1C, Sspon.03G0035930-2C, Sspon.03G0027760-1B, Sspon.05G0007590-2B, Sspon.02G0009980-3C, Sspon.01G0044490-1B,
Sspon.02G0038550-1B, Sspon.03G0019950-1A, Sspon.02G0046230-1C, Sspon.02G0059430-1D, Sspon.01G0050430-1C, Sspon.01G0027230-3D, Sspon.05G0013760-1A, Sspon.02G0024080-1P, Sspon.03G0003820-1A, Sspon.03G0018940-2P, Sspon.02G0041070-1B, Sspon.03G0034380-1B, Sspon.02G0032290-1A, Sspon.04G0011510-1A, Sspon.05G0016640-3D, Sspon.03G0024370-1A, Sspon.08G0025090-1C, Sspon.02G0022440-2D, Sspon.07G0020560-2C, Sspon.01G0008560-1P, Sspon.02G0016160-1A, Sspon.05G0033740-2D, Sspon.02G0051600-1C, Sspon.03G0004790-2C, Sspon.01G0040440-2C,
Sspon.05G0016630-2D, Sspon.04G0013520-1A, Sspon.01G0007020-1A, Sspon.07G0001470-1A, Sspon.04G0008610-1A, Sspon.05G0029970-2D, Sspon.02G0024650-3D, Sspon.05G0034980-1P, Sspon.02G0008430-3C, Sspon.05G0019560-3C, Sspon.05G0022870-1B, Sspon.01G0006310-3C, Sspon.06G0024370-1B, Sspon.03G0018950-2D, Sspon.08G0014330-1A, Sspon.02G0006160-3C, Sspon.07G0010940-2B, Sspon.06G0005550-1P, Sspon.07G0022910-1B, Sspon.06G0011570-1A, Sspon.01G0019120-1A, Sspon.08G0012270-2P, Sspon.04G0018160-2B, Sspon.07G0011910-2B, Sspon.06G0018560-3D,
Sspon.08G0018750-1B, Sspon.08G0009940-1A, Sspon.06G0017320-2C, Sspon.03G0035810-1B, Sspon.08G0015550-3C, Sspon.05G0025880-3D, Sspon.05G0021560-1A, Sspon.04G0018270-3C, Sspon.03G0033130-1B, Sspon.03G0018940-2C, Sspon.07G0020100-2B, Sspon.08G0015130-3D, Sspon.08G0005140-3C, Sspon.03G0035330-1B, Sspon.06G0024160-1B, Sspon.01G0059470-1D, Sspon.05G0022900-2D, Sspon.05G0009120-2B, Sspon.06G0013360-2B, Sspon.06G0016610-2B, Sspon.02G0016140-3D, Sspon.01G0015940-3D, Sspon.02G0000910-1A, Sspon.06G0023560-1B, Sspon.08G0012720-2C,
Sspon.07G0028280-2C, Sspon.04G0033970-2D, Sspon.08G0014100-2B, Sspon.05G0003540-1P, Sspon.02G0001400-1A, Sspon.06G0011750-1A, Sspon.01G0019180-2B, Sspon.05G0016630-1A, Sspon.08G0008820-2P, Sspon.05G0036690-1C, Sspon.03G0024350-1A, Sspon.03G0030790-1B, Sspon.05G0011250-4D, Sspon.05G0035640-1C, Sspon.07G0032640-1C, Sspon.01G0042260-2C, Sspon.05G0026290-1B, Sspon.03G0035800-3D, Sspon.05G0013900-1A, Sspon.05G0003600-1A, Sspon.02G0030800-2D, Sspon.02G0013860-4D, Sspon.01G0031520-3D, Sspon.02G0034780-1B, Sspon.02G0016140-2B,
Sspon.07G0021990-1B, Sspon.06G0035370-1D, Sspon.08G0005690-1A, Sspon.01G0025910-2B, Sspon.05G0020320-1P, Sspon.07G0003610-1A, Sspon.08G0019230-1B, Sspon.03G0024400-1T, Sspon.05G0022000-1B, Sspon.06G0001870-1A, Sspon.02G0056610-1D, Sspon.06G0002010-2B, Sspon.05G0020320-3D, Sspon.02G0001070-2B, Sspon.03G0020680-2C, Sspon.07G0000430-2B, Sspon.07G0010940-1A, Sspon.05G0036690-2D, Sspon.06G0000660-3C, Sspon.04G0029310-3D, Sspon.03G0020170-3C, Sspon.06G0004790-1A, Sspon.06G0027550-1B, Sspon.04G0028910-1B, Sspon.02G0031150-1T,
Sspon.03G0006370-2C, Sspon.06G0016890-2B, Sspon.02G0008410-2D, Sspon.07G0034460-1C, Sspon.03G0008230-1A, Sspon.07G0016230-2C, Sspon.02G0031170-3D, Sspon.01G0050570-2D, Sspon.08G0017740-2D, Sspon.08G0002700-3D, Sspon.03G0032030-1B, Sspon.02G0013740-3C, Sspon.01G0007390-1A, Sspon.02G0032780-1A, Sspon.02G0045940-1B, Sspon.07G0033390-2D, Sspon.05G0014090-1P, Sspon.06G0005060-3C, Sspon.01G0048770-1B, Sspon.01G0018690-1A, Sspon.05G0028170-1B, Sspon.01G0024720-2C, Sspon.02G0039210-1B, Sspon.06G0003720-4D, Sspon.01G0042260-3D,
Sspon.07G0034500-2D, Sspon.04G0018160-1P, Sspon.03G0046750-1D, Sspon.02G0038760-2C, Sspon.03G0019700-1A, Sspon.02G0033900-1B, Sspon.02G0031150-1A, Sspon.03G0032650-1B, Sspon.06G0016590-1A, Sspon.01G0009400-2B, Sspon.05G0013660-1A, Sspon.06G0015500-2B, Sspon.08G0015420-2B, Sspon.03G0018880-2C, Sspon.06G0018320-3C, Sspon.03G0010650-4D, Sspon.02G0008410-1A, Sspon.03G0009610-4D, Sspon.05G0013660-3D, Sspon.08G0011270-4D, Sspon.06G0026300-2C, Sspon.02G0010320-2B, Sspon.08G0013740-3D, Sspon.03G0011640-1A, Sspon.07G0011930-3D,
Sspon.05G0029970-1B, Sspon.05G0030760-1C, Sspon.04G0006540-3C, Sspon.05G0029070-2C, Sspon.04G0006720-1A, Sspon.01G0017620-1P, Sspon.07G0013550-1P, Sspon.06G0030930-1C, Sspon.07G0025180-2C, Sspon.08G0000720-1A, Sspon.06G0024950-1B, Sspon.02G0043040-1B, Sspon.01G0061100-1D, Sspon.01G0026690-2D, Sspon.08G0012270-1P, Sspon.05G0023030-3D, Sspon.03G0004660-2B, Sspon.03G0020160-2D, Sspon.08G0005710-3C, Sspon.07G0022900-3D, Sspon.03G0018890-2C, Sspon.04G0026800-1B, Sspon.02G0022240-2B, Sspon.06G0002340-1A, Sspon.05G0028430-3D,
Sspon.07G0000520-4D, Sspon.03G0020160-1A, Sspon.02G0048550-2D, Sspon.06G0012330-1A, Sspon.04G0014610-1A, Sspon.05G0005430-1A, Sspon.04G0009060-3D, Sspon.03G0038200-1C, Sspon.03G0012940-3C, Sspon.02G0024670-1A, Sspon.08G0005140-2B, Sspon.02G0035470-2C, Sspon.03G0019950-1P, Sspon.06G0031480-1C, Sspon.07G0016230-1A, Sspon.03G0020650-1A, Sspon.02G0000900-1A, Sspon.04G0014240-3D, Sspon.03G0021850-1A, Sspon.02G0020400-2B, Sspon.05G0019110-1A, Sspon.01G0042260-1B, Sspon.01G0045960-1B, Sspon.02G0008380-1A, Sspon.02G0053500-1C,
Sspon.07G0029310-2C, Sspon.06G0006160-1A, Sspon.02G0031180-1A, Sspon.07G0010930-2C, Sspon.01G0017340-1A, Sspon.05G0037530-1D, Sspon.06G0001290-1A, Sspon.05G0022900-1B, Sspon.05G0004600-1A, Sspon.08G0001380-3C, Sspon.08G0015420-1A, Sspon.08G0027150-1C, Sspon.02G0016210-1A, Sspon.03G0002080-2C, Sspon.06G0016110-4D, Sspon.04G0018270-1P, Sspon.01G0040450-1B, Sspon.02G0030300-1A, Sspon.06G0015170-1A, Sspon.02G0035290-2C, Sspon.06G0015510-2C, Sspon.01G0015850-1P, Sspon.05G0014120-1A, Sspon.02G0006180-2B, Sspon.03G0019950-3C,
Sspon.05G0016020-2B, Sspon.01G0015850-1A, Sspon.03G0003700-3C, Sspon.01G0045960-2D, Sspon.01G0014770-1A, Sspon.06G0001290-2B, Sspon.02G0028920-1A, Sspon.03G0027950-1B, Sspon.08G0020630-2C, Sspon.03G0030520-2C, Sspon.06G0003720-2B, Sspon.04G0029690-1B, Sspon.02G0039590-1B, Sspon.01G0008560-3D, Sspon.05G0020320-2C, Sspon.02G0039570-1B, Sspon.06G0015170-2B, Sspon.08G0015830-1A, Sspon.03G0001550-2B, Sspon.02G0031150-2D, Sspon.08G0012570-2B, Sspon.04G0024430-3D, Sspon.01G0004380-2C, Sspon.04G0034300-2D, Sspon.05G0034600-1C,
Sspon.07G0012710-1A, Sspon.03G0010740-1A, Sspon.06G0008980-1A, Sspon.02G0003590-2B, Sspon.08G0008820-3D, Sspon.08G0008770-1A, Sspon.03G0006730-1A, Sspon.01G0001240-2C, Sspon.02G0006790-1A, Sspon.07G0000520-3C, Sspon.01G0020170-1A, Sspon.03G0036430-2C, Sspon.05G0031280-1C, Sspon.04G0021440-2D, Sspon.07G0015070-3C, Sspon.06G0009600-1A, Sspon.04G0006540-4D, Sspon.08G0008770-1P, Sspon.02G0006280-1A, Sspon.02G0016410-1A, Sspon.04G0001770-2B, Sspon.02G0012560-1P, Sspon.07G0001370-1T, Sspon.01G0038900-1B, Sspon.03G0019950-2B,
Sspon.02G0008400-4D, Sspon.06G0027030-2D, Sspon.08G0003340-1A, Sspon.07G0037540-1D, Sspon.02G0054720-1C, Sspon.02G0006780-2C, Sspon.02G0047090-1C, Sspon.01G0006410-2B, Sspon.02G0022350-1A, Sspon.02G0006890-4D, Sspon.02G0006310-1A, Sspon.01G0018400-2B, Sspon.02G0038540-2C, Sspon.02G0056130-1D, Sspon.05G0030750-1C, Sspon.02G0057210-1D, Sspon.03G0018870-1A, Sspon.03G0018940-1P, Sspon.05G0007080-2B, Sspon.01G0007480-1A, Sspon.03G0045850-1D, Sspon.03G0018910-1P, Sspon.02G0028930-2B, Sspon.01G0034510-1B, Sspon.03G0026210-2C,
Sspon.03G0015710-2B, Sspon.02G0006170-1T, Sspon.05G0037110-1D, Sspon.02G0019910-3C, Sspon.01G0000070-2C, Sspon.03G0023460-1A, Sspon.07G0026860-2C, Sspon.03G0018920-1A, Sspon.06G0031980-1C, Sspon.07G0033770-1C, Sspon.03G0027970-1B, Sspon.08G0002960-1A, Sspon.02G0030840-2D, Sspon.02G0028930-1A, Sspon.02G0009270-4D, Sspon.05G0029270-2D, Sspon.06G0004800-4D, Sspon.06G0002010-3C, Sspon.02G0041470-1B, Sspon.02G0015330-1A, Sspon.03G0012970-1P, Sspon.05G0019670-1A, Sspon.02G0013740-4D, Sspon.05G0027710-1B, Sspon.03G0008620-3C,
Sspon.04G0037540-1D, Sspon.03G0012940-1A, Sspon.01G0011070-1A, Sspon.05G0009120-1A, Sspon.03G0025890-1P, Sspon.02G0009270-2B, Sspon.03G0024400-1A, Sspon.01G0040450-2C, Sspon.04G0026520-2D, Sspon.07G0028320-1B, Sspon.02G0030610-1A, Sspon.01G0008560-1A, Sspon.06G0035320-1D, Sspon.05G0003540-3C, Sspon.06G0005060-4D, Sspon.02G0039210-3D, Sspon.03G0003850-2C, Sspon.07G0033210-1C, Sspon.05G0016160-1A, Sspon.07G0015080-3D, Sspon.02G0048610-2D, Sspon.01G0004370-2C, Sspon.04G0024400-3D, Sspon.03G0014230-3C, Sspon.04G0033940-1C,
Sspon.05G0018890-1T, Sspon.03G0006370-3D, Sspon.07G0026340-1B, Sspon.02G0031040-1A, Sspon.04G0006750-2B, Sspon.02G0005200-1A, Sspon.01G0018690-3C, Sspon.02G0032780-1T, Sspon.02G0030990-1P, Sspon.07G0014670-2B, Sspon.03G0031250-1B, Sspon.05G0016470-2C, Sspon.01G0015580-1A, Sspon.05G0019670-4D, Sspon.01G0001730-3D, Sspon.03G0017320-2B, Sspon.06G0029240-1C, Sspon.07G0008870-4D, Sspon.03G0006730-2C, Sspon.05G0006120-1A, Sspon.03G0018920-2P, Sspon.03G0011640-2C, Sspon.02G0058050-1D, Sspon.05G0025670-1P, Sspon.07G0020590-1A,
Sspon.07G0021420-1B, Sspon.01G0051900-1C, Sspon.03G0018910-3D, Sspon.02G0034810-2C, Sspon.03G0010220-2C, Sspon.02G0044090-2D, Sspon.06G0022880-2D, Sspon.01G0030380-2B, Sspon.05G0019670-1P, Sspon.03G0003820-3C, Sspon.08G0002930-1A, Sspon.02G0054350-1C, Sspon.04G0037600-1D, Sspon.06G0003720-1A, Sspon.04G0018830-1A, Sspon.05G0003830-2B, Sspon.08G0024120-2D, Sspon.07G0026860-3D, Sspon.03G0010740-2B, Sspon.01G0042270-2D, Sspon.01G0006310-4D, Sspon.05G0018890-3C, Sspon.04G0034080-1C, Sspon.03G0018930-1A, Sspon.07G0010390-2C,
Sspon.03G0009180-3C, Sspon.01G0040440-1B, Sspon.04G0008210-2D, Sspon.02G0000900-1P, Sspon.06G0003300-2B, Sspon.02G0049460-1C, Sspon.05G0005430-2B, Sspon.08G0019090-2D, Sspon.03G0031710-1B, Sspon.07G0001530-1A, Sspon.01G0063490-1D, Sspon.04G0000340-1A, Sspon.05G0022960-1B, Sspon.01G0048230-1P, Sspon.04G0017150-2B, Sspon.07G0026200-1B, Sspon.04G0007260-1P, Sspon.05G0003580-1A, Sspon.07G0005150-1A, Sspon.01G0009000-2P, Sspon.02G0035270-1B, Sspon.07G0038240-1D, Sspon.04G0024660-1B, Sspon.07G0009950-2B, Sspon.07G0005150-2B,
Sspon.01G0039840-2D, Sspon.08G0022340-3D, Sspon.06G0027980-1C, Sspon.04G0017150-1A, Sspon.03G0020020-2C, Sspon.08G0002930-3D, Sspon.03G0040090-1P, Sspon.07G0032150-1C, Sspon.02G0028690-2C, Sspon.03G0046690-1D, Sspon.02G0028930-3C, Sspon.04G0024430-2C, Sspon.01G0020170-2B, Sspon.02G0022240-3C, Sspon.07G0003860-1A, Sspon.02G0007300-2C, Sspon.06G0008980-1P, Sspon.03G0029100-1B, Sspon.05G0033390-1C, Sspon.05G0029800-2C, Sspon.02G0015610-1A, Sspon.01G0018690-4D, Sspon.07G0013550-2C, Sspon.05G0003540-2P, Sspon.08G0015550-4D,
Sspon.02G0005880-2B, Sspon.03G0012970-1A, Sspon.02G0016150-1A, Sspon.05G0000700-1T, Sspon.03G0007880-1A, Sspon.01G0000070-1A, Sspon.03G0031720-2D, Sspon.05G0028560-2C, Sspon.05G0029920-3D, Sspon.07G0019320-2D, Sspon.07G0030510-2P, Sspon.06G0017510-2D, Sspon.06G0033450-1D, Sspon.02G0006780-1A, Sspon.05G0011610-3D, Sspon.03G0035780-2C, Sspon.08G0005690-3C, Sspon.04G0017150-3D, Sspon.04G0009170-1A, Sspon.05G0022910-1P, Sspon.04G0005590-3C, Sspon.04G0014560-3D, Sspon.07G0017100-3D, Sspon.05G0021830-1B, Sspon.05G0038610-1D,
Sspon.03G0004920-2D, Sspon.02G0022420-1A, Sspon.04G0014240-1T, Sspon.02G0051400-1C, Sspon.03G0005360-2B, Sspon.03G0001020-1A, Sspon.03G0025890-3D, Sspon.07G0027800-1B, Sspon.01G0051900-1P, Sspon.03G0020130-1A, Sspon.02G0013860-3C, Sspon.07G0021390-3D, Sspon.01G0009400-1A, Sspon.01G0037940-1B, Sspon.03G0018940-3P, Sspon.03G0019980-2B, Sspon.08G0008820-1P, Sspon.01G0024090-1A, Sspon.06G0006160-2B, Sspon.03G0012980-1A, Sspon.03G0018920-3D, Sspon.01G0022600-1A, Sspon.08G0002290-2B, Sspon.03G0004290-2P, Sspon.03G0031720-1B,
Sspon.01G0023830-3C, Sspon.02G0032780-2C, Sspon.02G0029960-3D, Sspon.05G0029490-1B, Sspon.04G0024820-2C, Sspon.04G0010680-2B, Sspon.01G0021900-2B, Sspon.07G0005620-1A, Sspon.03G0039650-2D, Sspon.03G0020110-1A, Sspon.02G0059410-1D, Sspon.06G0008400-1A, Sspon.01G0007020-2C

MapMan bin: Enzyme classification > EC_2 transferases > EC_2.7 transferase transferring phosphorus-containing group
Identifier: 50.2.7
Parent bin: Enzyme classification > EC_2 transferases
